Organism: Thermaurantimonas aggregans. Proteins placed by automatic annotation (unreviewed entries).

Sub-pathway: 7,8-dihydroneopterin triphosphate from GTP
Step 1 of 1: GTP cyclohydrolase I (EC 3.5.4.16). Genes: folE2_1 (JCM31826_19420, A0A401XN83), folE2_2 (JCM31826_20360, A0A401XNG0)
  GTP + H2O = 7,8-dihydroneopterin 3'-triphosphate + formate + H(+) [RHEA:17473]

Pathway: 7,8-dihydroneopterin triphosphate biosynthesis (cofactor biosynthesis) in Thermaurantimonas aggregans.
